2497436.3 (emmamglass/ProbioticsAndWomensHealth): Lipopolysaccharide biosynthesis
Organism: Enterobacter quasiroggenkampii
20 reactions and 25 genes.
The model file names no subsystems; reactions are grouped by the subsystem or pathway that their identifiers have in BiGG, VMH, KEGG or MetaCyc, so a group may be only a fragment of its pathway.
Identifiers like lni:CWR52_22140 are KEGG genes, often of other species, which seem to stand in for this genome's matching genes.

1. 2-Dehydro-3-deoxy-D-octonate-8-phosphate, EC 2.5.1.55, 4.1.2.16
   D-Arabinose5-phosphate + H2O + Phosphoenolpyruvate → 3-Deoxy-D-manno-octulosonate8-phosphate + Phosphate  (cytosol)
   Genes: lni:CWR52_22140

2. 3-Deoxy-Manno-Octulosonate-8-Phosphatase, EC 3.1.3.45
   H2O + 3-Deoxy-D-manno-octulosonate8-phosphate → Phosphate + KDO  (cytosol)
   Genes: era:ERE_05920 or ern:BFV67_19550

3. CTP:3-deoxy-D-manno-octulosonate cytidylyltransferase, EC 2.7.7.38
   KDO + CTP → CMP-KDO + PPi + H+  (cytosol)
   Genes: ern:BFV67_07235

4. Cmp-3-Deoxy-D-Manno-Oct-2-Ulosonate:(Kdo)-Lipid Iva 3-Deoxy-D-Manno-Oct-2-Ulosonate Transferase, EC 2.4.99.13
   CMP-KDO + KDO-lipid IV(A) ⇌ kdo2-lipid iva + CMP + H+  (cytosol)
   Genes: hor:Hore_18890 or ecls:LI67_001475 or hhl:Halha_2401

5. LAUROYLACYLTRAN-RXN, EC 2.3.1.-, 2.3.1.241
   kdo2-lipid iva + Dodecanoyl-ACP ⇌ Lauroyl-KDO2-lipid IV(A) + ACP  (cytosol)
   Genes: lni:CWR52_03870 or lni:CWR52_00420 or rox:BV494_09835

6. Endotoxin Synthesis (myristoyl transferase), EC 2.3.1.-
   kdo2-lipid a + ACP ⇌ Lauroyl-KDO2-lipid IV(A) + Myristoyl-ACP  (cytosol)
   Genes: ern:BFV67_13310 or btrh:F543_17070

7. (R)-3-Hydroxytetradecanoly-[Acyl-Carrier-Protein]:Udp-N-Acetyl-Glucosamine 3-O-(3-Hydroxytetradecanoyl)Transferase, EC 2.3.1.129
   UDP-N-acetylglucosamine + H+ + HMA ⇌ UDP-3-O-(beta-hydroxymyristoyl)-N-acetylglucosamine + ACP  (cytosol)
   Genes: lni:CWR52_08065

8. LpxC deacetylase, EC 3.5.1.108
   H2O + UDP-3-O-(beta-hydroxymyristoyl)-N-acetylglucosamine ⇌ UDP-3-O-(beta-hydroxymyristoyl)-D-glucosamine + Acetate  (cytosol)
   Genes: echg:FY206_04325

9. (3R)-3-Hydroxymyristoyl-[Acyl-Carrier Protein]:Udp-3-O-[(3R)-3-Hydroxymyristoyl]-Alpha-D-Glucosamine N-Acetyltransferase, EC 2.3.1.191
   UDP-2,3-bis(3-hydroxytetradecanoyl)glucosamine + ACP ⇌ UDP-3-O-(beta-hydroxymyristoyl)-D-glucosamine + HMA  (cytosol)
   Genes: echg:FY206_04790

10. Cmp-3-Deoxy-D-Manno-Oct-2-Ulosonate:Lipid Iva 3-Deoxy-D-Manno-Oct-2-Ulosonate Transferase, EC 2.4.99.12
   Lipid IV(A) + CMP-KDO ⇌ KDO-lipid IV(A) + CMP + H+  (cytosol)
   Genes: hor:Hore_18890 or ecls:LI67_001475 or hhl:Halha_2401

11. sedoheptulose 7-phosphate isomerase, EC 5.3.1.28
   Sedoheptulose7-phosphate ⇌ D-Glycero-D-manno-heptose7-phosphate  (cytosol)
   Genes: ern:BFV67_04145 or adi:B5T_03502

12. D-glycero-D-manno-heptose 7-phosphate kinase, EC 2.7.1.167
   D-Glycero-D-manno-heptose7-phosphate + ATP ⇌ D-Glycero-D-manno-heptose1-7-bisphosphate + ADP + H+  (cytosol)
   Genes: eclx:LI66_19350

13. D-Glycero-Beta-D-Manno-Heptose 1,7-Bisphosphate 7-Phosphohydrolase, EC 3.1.3.82
   H2O + D-Glycero-D-manno-heptose1-7-bisphosphate ⇌ Phosphate + D-Glycero-D-manno-heptose1-phosphate  (cytosol)
   Genes: lni:CWR52_07970

14. D-glycero-D-manno-hepose 1-phosphate adenyltransferase, EC 2.7.7.70
   D-Glycero-D-manno-heptose1-phosphate + ATP → ADP-D-glycero-D-manno-heptose + PPi  (cytosol)
   Genes: eclx:LI66_19350

15. ADP-D-glycero-D-manno-heptose 6-epimerase, EC 5.1.3.20
   ADP-D-glycero-D-manno-heptose ⇌ ADP-L-glycero-D-manno-heptose  (cytosol)
   Genes: esh:C1N69_00575

16. D-glycero-alpha-D-manno-heptose 7-phosphate aldose-ketose-isomerase, EC 5.3.1.28
   Sedoheptulose7-phosphate ⇌ (5R)-5-[(1R)-1-hydroxy-2-(phosphonatooxy)ethyl]-alpha-D-lyxopyranose  (cytosol)
   Genes: ern:BFV67_04145 or adi:B5T_03502

17. D-Glycero-Alpha-D-Manno-Heptose 1,7-Bisphosphate 7-Phosphohydrolase, EC 3.1.3.83
   (5R)-5-[(1R)-1-hydroxy-2-(phosphonatooxy)ethyl]-1-O-phosphonato-alpha-D-lyxopyranose + H2O ⇌ 1-O-phosphonato-D-glycero-alpha-D-manno-heptopyranose + Phosphate  (cytosol)
   Genes: lni:CWR52_07970

18. Udp-2,3-Diacylglucosamine Pyrophosphatase, EC 3.6.1.54
   H2O + UDP-2,3-bis(3-hydroxytetradecanoyl)glucosamine → 2 H+ + UMP + Lipid X  (cytosol)
   Genes: ecls:LI67_006305

19. Udp-2,3-Bis(3-Hydroxytetradecanoyl)Glucosamine:2,3-Bis-(3-Hydroxytetradecanoyl)-Alpha-D-Glucosaminyl-1-Phosphate 2,3-Bis(3-Hydroxytetradecanoyl)-Glucosaminyltransferase, EC 2.4.1.182
   UDP-2,3-bis(3-hydroxytetradecanoyl)glucosamine + Lipid X ⇌ Lipid A disaccharide + UDP  (cytosol)
   Genes: lni:CWR52_08060 or bacc:BRDCF_p905

20. Lipid-A 4'-Kinase, EC 2.7.1.130
   Lipid A disaccharide + ATP ⇌ ADP + H+ + Lipid IV(A)  (cytosol)
   Genes: ern:BFV67_07220 or net:Neut_2110

Genes: hor:Hore_18890, ecls:LI67_001475, hhl:Halha_2401, eclx:LI66_19350, esh:C1N69_00575, ern:BFV67_07235, lni:CWR52_22140, ern:BFV67_07220, net:Neut_2110, ern:BFV67_04145, adi:B5T_03502, lni:CWR52_03870, lni:CWR52_00420, rox:BV494_09835, lni:CWR52_08060, bacc:BRDCF_p905, ern:BFV67_13310, btrh:F543_17070, lni:CWR52_08065, echg:FY206_04325, lni:CWR52_07970, ecls:LI67_006305, era:ERE_05920, ern:BFV67_19550, echg:FY206_04790